One subsystem of AGORA2 Leptotrichia wadei F0279, a genome-scale metabolic model of Leptotrichia wadei F0279, version 2.01: 4 reactions and 6 genes.
Reactions are grouped by the subsystem they have in other AGORA2 strains.

1. glutamate racemase, EC 5.1.1.3
   D-Glutamate <-> L-glutamate  (cytoplasm)
   Genes: HMPREF9015_RS06170

2. Glutamine Synthetase, EC 6.3.1.2
   ATP + L-glutamate + Ammonium -> ADP + L-glutamine + H+ + phosphate  (cytoplasm)
   Genes: HMPREF9015_RS02580 or HMPREF9015_RS07410

3. L-Glutamate:NADP+ oxidoreductase (transaminating), EC 1.4.1.13
   2 L-glutamate + NADP+ <-> 2-Oxoglutarate + L-glutamine + H+ + NADPH  (cytoplasm)
   Genes: HMPREF9015_RS02575 and HMPREF9015_RS02570

4. glutamate dehydrogenase (NAD), EC 1.4.1.4
   L-glutamate + H2O + NAD+ -> 2-Oxoglutarate + H+ + NADH + Ammonium  (cytoplasm)
   Genes: HMPREF9015_RS00015

Subsystem: Glutamate metabolism